Transport, Inner Membrane in Bradyrhizobium lablabi CCBAU 23086 (part 2 of 2)
Subsystem of EMBL GEMs Bradyrhizobium lablabi CCBAU 23086, a genome-scale metabolic model of Bradyrhizobium lablabi CCBAU 23086. It holds 159 reactions and 125 genes.
The model file names no subsystems; reactions are grouped by the subsystem or pathway that their identifiers have in BiGG, VMH, KEGG or MetaCyc, so a group may be only a fragment of its pathway.

85. Phosphatidate transport via ABC system (n-C16:0, periplasm)
   ATP [cytosol] + H2O [cytosol] + 1,2-dihexadecanoyl-sn-glycerol 3-phosphate [cytosol] => ADP [cytosol] + H+ [cytosol] + Phosphate [cytosol] + 1,2-dihexadecanoyl-sn-glycerol 3-phosphate [periplasm]
   Genes: WP_057858974.1 or WP_057863163.1

86. Phosphatidate transport via ABC system (n-C16:1, periplasm)
   ATP [cytosol] + H2O [cytosol] + 1,2-dihexadec-9-enoyl-sn-glycerol 3-phosphate [cytosol] => ADP [cytosol] + H+ [cytosol] + Phosphate [cytosol] + 1,2-dihexadec-9-enoyl-sn-glycerol 3-phosphate [periplasm]
   Genes: WP_057858974.1 or WP_057863163.1

87. Phosphatidate transport via ABC system (n-C18:0, periplasm)
   ATP [cytosol] + H2O [cytosol] + 1,2-dioctadecanoyl-sn-glycerol 3-phosphate [cytosol] => ADP [cytosol] + H+ [cytosol] + Phosphate [cytosol] + 1,2-dioctadecanoyl-sn-glycerol 3-phosphate [periplasm]
   Genes: WP_057858974.1 or WP_057863163.1

88. Phosphatidate transport via ABC system (n-C18:1, periplasm)
   ATP [cytosol] + H2O [cytosol] + 1,2-dioctadec-11-enoyl-sn-glycerol 3-phosphate [cytosol] => ADP [cytosol] + H+ [cytosol] + Phosphate [cytosol] + 1,2-dioctadec-11-enoyl-sn-glycerol 3-phosphate [periplasm]
   Genes: WP_057858974.1 or WP_057863163.1

89. Phenylacetic acid transport via sodium symport MSF
   Sodium [periplasm] + Phenylacetic acid [periplasm] <=> Sodium [cytosol] + Phenylacetic acid [cytosol]
   Genes: WP_057859932.1

90. Phosphatidylethanolamine transport via ABC system (n-C12:0, periplasm)
   ATP [cytosol] + H2O [cytosol] + Phosphatidylethanolamine (didodecanoyl, n-C12:0) [cytosol] => ADP [cytosol] + H+ [cytosol] + Phosphate [cytosol] + Phosphatidylethanolamine (didodecanoyl, n-C12:0) [periplasm]
   Genes: WP_057858974.1 or WP_057860006.1 or WP_057863163.1

91. Phosphatidylethanolamine transport via ABC system (n-C14:0, periplasm)
   ATP [cytosol] + H2O [cytosol] + Phosphatidylethanolamine (ditetradecanoyl, n-C14:0) [cytosol] => ADP [cytosol] + H+ [cytosol] + Phosphate [cytosol] + Phosphatidylethanolamine (ditetradecanoyl, n-C14:0) [periplasm]
   Genes: WP_057858974.1 or WP_057863163.1

92. Phosphatidylethanolamine transport via ABC system (n-C14:1, periplasm)
   ATP [cytosol] + H2O [cytosol] + Phosphatidylethanolamine (ditetradec-7-enoyl, n-C14:1) [cytosol] => ADP [cytosol] + H+ [cytosol] + Phosphate [cytosol] + Phosphatidylethanolamine (ditetradec-7-enoyl, n-C14:1) [periplasm]
   Genes: WP_057858974.1 or WP_057863163.1

93. Phosphatidylethanolamine transport via ABC system (n-C16:0, periplasm)
   ATP [cytosol] + H2O [cytosol] + Phosphatidylethanolamine (dihexadecanoyl, n-C16:0) [cytosol] => ADP [cytosol] + H+ [cytosol] + Phosphate [cytosol] + Phosphatidylethanolamine (dihexadecanoyl, n-C16:0) [periplasm]
   Genes: WP_057858974.1 or WP_057860006.1 or WP_057863163.1

94. Phosphatidylethanolamine transport via ABC system (n-C16:1, periplasm)
   ATP [cytosol] + H2O [cytosol] + Phosphatidylethanolamine (dihexadec-9enoyl, n-C16:1) [cytosol] => ADP [cytosol] + H+ [cytosol] + Phosphate [cytosol] + Phosphatidylethanolamine (dihexadec-9enoyl, n-C16:1) [periplasm]
   Genes: WP_057858974.1 or WP_057860006.1 or WP_057863163.1

95. Phosphatidylethanolamine transport via ABC system (n-C18:0, periplasm)
   ATP [cytosol] + H2O [cytosol] + Phosphatidylethanolamine (dioctadecanoyl, n-C18:0) [cytosol] => ADP [cytosol] + H+ [cytosol] + Phosphate [cytosol] + Phosphatidylethanolamine (dioctadecanoyl, n-C18:0) [periplasm]
   Genes: WP_057858974.1 or WP_057860006.1 or WP_057863163.1

96. Phosphatidylethanolamine transport via ABC system (n-C18:1, periplasm)
   ATP [cytosol] + H2O [cytosol] + Phosphatidylethanolamine (dioctadec-11-enoyl, n-C18:1) [cytosol] => ADP [cytosol] + H+ [cytosol] + Phosphate [cytosol] + Phosphatidylethanolamine (dioctadec-11-enoyl, n-C18:1) [periplasm]
   Genes: WP_057858974.1 or WP_057860006.1 or WP_057863163.1

97. Phosphatidylglycerol transport via ABC system (n-C12:0, periplasm)
   ATP [cytosol] + H2O [cytosol] + Phosphatidylglycerol (didodecanoyl, n-C12:0) [cytosol] => ADP [cytosol] + H+ [cytosol] + Phosphate [cytosol] + Phosphatidylglycerol (didodecanoyl, n-C12:0) [periplasm]
   Genes: WP_057858974.1 or WP_057863163.1

98. Phosphatidylglycerol transport via ABC system (n-C14:0, periplasm)
   ATP [cytosol] + H2O [cytosol] + Phosphatidylglycerol (ditetradecanoyl, n-C14:0) [cytosol] => ADP [cytosol] + H+ [cytosol] + Phosphate [cytosol] + Phosphatidylglycerol (ditetradecanoyl, n-C14:0) [periplasm]
   Genes: WP_057858974.1 or WP_057863163.1

99. Phosphatidylglycerol transport via ABC system (n-C14:1, periplasm)
   ATP [cytosol] + H2O [cytosol] + Phosphatidylglycerol (ditetradec-7-enoyl, n-C14:1) [cytosol] => ADP [cytosol] + H+ [cytosol] + Phosphate [cytosol] + Phosphatidylglycerol (ditetradec-7-enoyl, n-C14:1) [periplasm]
   Genes: WP_057858974.1 or WP_057863163.1

100. Phosphatidylglycerol transport via ABC system (n-C16:0, periplasm)
   ATP [cytosol] + H2O [cytosol] + Phosphatidylglycerol (dihexadecanoyl, n-C16:0) [cytosol] => ADP [cytosol] + H+ [cytosol] + Phosphate [cytosol] + Phosphatidylglycerol (dihexadecanoyl, n-C16:0) [periplasm]
   Genes: WP_057858974.1 or WP_057863163.1

101. Phosphatidylglycerol transport via ABC system (n-C16:1, periplasm)
   ATP [cytosol] + H2O [cytosol] + Phosphatidylglycerol (dihexadec-9-enoyl, n-C16:1) [cytosol] => ADP [cytosol] + H+ [cytosol] + Phosphate [cytosol] + Phosphatidylglycerol (dihexadec-9-enoyl, n-C16:1) [periplasm]
   Genes: WP_057858974.1 or WP_057863163.1

102. Phosphatidylglycerol transport via ABC system (n-C18:0, periplasm)
   ATP [cytosol] + H2O [cytosol] + Phosphatidylglycerol (dioctadecanoyl, n-C18:0) [cytosol] => ADP [cytosol] + H+ [cytosol] + Phosphate [cytosol] + Phosphatidylglycerol (dioctadecanoyl, n-C18:0) [periplasm]
   Genes: WP_057858974.1 or WP_057863163.1

103. Phosphatidylglycerol transport via ABC system (n-C18:1, periplasm)
   ATP [cytosol] + H2O [cytosol] + Phosphatidylglycerol (dioctadec-11-enoyl, n-C18:1) [cytosol] => ADP [cytosol] + H+ [cytosol] + Phosphate [cytosol] + Phosphatidylglycerol (dioctadec-11-enoyl, n-C18:1) [periplasm]
   Genes: WP_057858974.1 or WP_057863163.1

104. Phosphatidylglycerophosphate transport via ABC system (n-C12:0, periplasm)
   ATP [cytosol] + H2O [cytosol] + Phosphatidylglycerophosphate (didodecanoyl, n-C12:0) [cytosol] => ADP [cytosol] + H+ [cytosol] + Phosphate [cytosol] + Phosphatidylglycerophosphate (didodecanoyl, n-C12:0) [periplasm]
   Genes: WP_057858974.1 or WP_057860006.1 or WP_057863163.1

105. Phosphatidylglycerophosphate transport via ABC system (n-C14:0, periplasm)
   ATP [cytosol] + H2O [cytosol] + Phosphatidylglycerophosphate (ditetradecanoyl, n-C14:0) [cytosol] => ADP [cytosol] + H+ [cytosol] + Phosphate [cytosol] + Phosphatidylglycerophosphate (ditetradecanoyl, n-C14:0) [periplasm]
   Genes: WP_057858974.1 or WP_057863163.1

106. Phosphatidylglycerophosphate transport via ABC system (n-C14:1, periplasm)
   ATP [cytosol] + H2O [cytosol] + Phosphatidylglycerophosphate (ditetradec-7-enoyl, n-C14:1) [cytosol] => ADP [cytosol] + H+ [cytosol] + Phosphate [cytosol] + Phosphatidylglycerophosphate (ditetradec-7-enoyl, n-C14:1) [periplasm]
   Genes: WP_057858974.1 or WP_057863163.1

107. Phosphatidylglycerophosphate transport via ABC system (n-C16:0, periplasm)
   ATP [cytosol] + H2O [cytosol] + Phosphatidylglycerophosphate (dihexadecanoyl, n-C16:0) [cytosol] => ADP [cytosol] + H+ [cytosol] + Phosphate [cytosol] + Phosphatidylglycerophosphate (dihexadecanoyl, n-C16:0) [periplasm]
   Genes: WP_057858974.1 or WP_057860006.1 or WP_057863163.1

108. Phosphatidylglycerophosphate transport via ABC system (n-C16:1, periplasm)
   ATP [cytosol] + H2O [cytosol] + Phosphatidylglycerophosphate (dihexadec-9-enoyl, n-C16:1) [cytosol] => ADP [cytosol] + H+ [cytosol] + Phosphate [cytosol] + Phosphatidylglycerophosphate (dihexadec-9-enoyl, n-C16:1) [periplasm]
   Genes: WP_057858974.1 or WP_057860006.1 or WP_057863163.1

109. Phosphatidylglycerophosphate transport via ABC system (n-C18:0, periplasm)
   ATP [cytosol] + H2O [cytosol] + Phosphatidylglycerophosphate (dioctadecanoyl, n-C18:0) [cytosol] => ADP [cytosol] + H+ [cytosol] + Phosphate [cytosol] + Phosphatidylglycerophosphate (dioctadecanoyl, n-C18:0) [periplasm]
   Genes: WP_057858974.1 or WP_057860006.1 or WP_057863163.1

110. Phosphatidylglycerophosphate transport via ABC system (n-C18:1, periplasm)
   ATP [cytosol] + H2O [cytosol] + Phosphatidylglycerophosphate (dioctadec-11-enoyl, n-C18:1) [cytosol] => ADP [cytosol] + H+ [cytosol] + Phosphate [cytosol] + Phosphatidylglycerophosphate (dioctadec-11-enoyl, n-C18:1) [periplasm]
   Genes: WP_057858974.1 or WP_057860006.1 or WP_057863163.1

111. Phosphate transport in via three Na+ symporter (periplasm)
   3 Sodium [periplasm] + Phosphate [periplasm] => 3 Sodium [cytosol] + Phosphate [cytosol]
   Genes: WP_057861448.1

112. Inorganic diphosphatase (one proton translocation) (periplasm), EC 3.6.1.1
   H2O [cytosol] + Diphosphate [cytosol] => 2 Phosphate [cytosol] + H+ [periplasm]
   Genes: WP_057858879.1

113. H+/Propionate symporter (periplasm)
   H+ [periplasm] + Propionate (n-C3:0) [periplasm] => H+ [cytosol] + Propionate (n-C3:0) [cytosol]
   Genes: WP_057862420.1

114. Na+/Propionate symporter (periplasm)
   Sodium [periplasm] + Propionate (n-C3:0) [periplasm] => Sodium [cytosol] + Propionate (n-C3:0) [cytosol]
   Genes: WP_057862420.1

115. 3-phenylpropionate transport via proton symport, reversible (periplasm)
   H+ [periplasm] + Phenylpropanoate [periplasm] <=> H+ [cytosol] + Phenylpropanoate [cytosol]
   Genes: WP_057861853.1 or WP_057862524.1

116. L-proline transport via ABC system (periplasm)
   ATP [cytosol] + H2O [cytosol] + L-Proline [periplasm] => ADP [cytosol] + H+ [cytosol] + Phosphate [cytosol] + L-Proline [cytosol]
   Genes: WP_057838241.1 and WP_057861461.1 and WP_057861462.1 and WP_057862833.1

117. L-proline reversible transport via proton symport (periplasm)
   H+ [periplasm] + L-Proline [periplasm] <=> H+ [cytosol] + L-Proline [cytosol]
   Genes: WP_057862416.1

118. L-Prolinylglycine (Pro-Gly) transport via ABC system (periplasm)
   ATP [cytosol] + H2O [cytosol] + L-Prolinylglycine [periplasm] => ADP [cytosol] + H+ [cytosol] + Phosphate [cytosol] + L-Prolinylglycine [cytosol]
   Genes: (WP_057859262.1 and WP_057859406.1 and WP_057863420.1 and WP_057863422.1 and WP_057863423.1) or (WP_057859406.1 and WP_057863413.1 and WP_057863420.1 and WP_057863422.1 and WP_057863423.1)

119. Putrescine transport via ABC system (periplasm), EC 3.6.3.31
   ATP [cytosol] + H2O [cytosol] + Putrescine [periplasm] => ADP [cytosol] + H+ [cytosol] + Phosphate [cytosol] + Putrescine [cytosol]
   Genes: WP_057860333.1 or (WP_057857060.1 and WP_057858676.1 and WP_057858677.1 and WP_057858793.1) or (WP_057858676.1 and WP_057858677.1 and WP_057858793.1 and WP_057860269.1) or (WP_057859899.1 and WP_057859901.1 and WP_082650092.1 and WP_082650093.1)

120. Pyruvate reversible transport via proton symport (periplasm)
   H+ [periplasm] + Pyruvate [periplasm] <=> H+ [cytosol] + Pyruvate [cytosol]
   Genes: WP_057862420.1

121. Pyruvate transport via sodium symport
   Sodium [periplasm] + Pyruvate [periplasm] => Sodium [cytosol] + Pyruvate [cytosol]
   Genes: WP_057862420.1

122. D-ribose transport via ABC system (periplasm), EC 3.6.3.17
   ATP [cytosol] + H2O [cytosol] + D-Ribose [periplasm] => ADP [cytosol] + H+ [cytosol] + Phosphate [cytosol] + D-Ribose [cytosol]
   Genes: WP_057856686.1 or (WP_057861351.1 and WP_057861352.1 and WP_057861353.1) or (WP_057861351.1 and WP_057861352.1 and WP_057861353.1 and WP_057861354.1)

123. Salmochelin S4 transport via ABC system periplasm
   ATP [cytosol] + H2O [cytosol] + Salmochelin-S4 [cytosol] => ADP [cytosol] + H+ [cytosol] + Phosphate [cytosol] + Salmochelin-S4 [periplasm]
   Genes: WP_057860109.1

124. Sulfite transport via ABC system (periplasm)
   ATP [cytosol] + H2O [cytosol] + Sulfite [periplasm] => ADP [cytosol] + H+ [cytosol] + Phosphate [cytosol] + Sulfite [cytosol]
   Genes: WP_057862580.1 and WP_057862622.1 and WP_082650185.1 and WP_082650191.1

125. Sulfoacetate transport via ABC system (periplasm)
   ATP [cytosol] + H2O [cytosol] + Sulfoacetate [periplasm] => ADP [cytosol] + H+ [cytosol] + Phosphate [cytosol] + Sulfoacetate [cytosol]
   Genes: WP_057862992.1 and WP_057862996.1 and WP_057863084.1

126. T4HCINNM transport via diffusion  periplasm
   Trans 4 Hydroxycinnamate [periplasm] <=> Trans 4 Hydroxycinnamate [cytosol]

127. D Tartrate facilitated transport periplasm
   D-tartrate [periplasm] <=> D-tartrate [cytosol]

128. Taurine transport via ABC system (periplasm), EC 3.6.3.36
   ATP [cytosol] + H2O [cytosol] + Taurine [periplasm] => ADP [cytosol] + H+ [cytosol] + Phosphate [cytosol] + Taurine [cytosol]
   Genes: (WP_057857454.1 and WP_057857456.1 and WP_082649832.1) or (WP_057857454.1 and WP_057858150.1 and WP_082649832.1) or (WP_057862994.1 and WP_057862996.1 and WP_057863084.1)

129. L-tyrosine reversible transport via proton symport (periplasm)
   H+ [periplasm] + L-Tyrosine [periplasm] <=> H+ [cytosol] + L-Tyrosine [cytosol]
   Genes: WP_057860616.1

130. Urea transport via facilitate diffusion (periplasm)
   Urea [periplasm] <=> Urea [cytosol]
   Genes: WP_057859131.1

131. L-valine transport via ABC system (periplasm)
   ATP [cytosol] + H2O [cytosol] + L-Valine [periplasm] => ADP [cytosol] + H+ [cytosol] + Phosphate [cytosol] + L-Valine [cytosol]
   Genes: (WP_057838241.1 and WP_057861461.1 and WP_057861462.1 and WP_057862833.1) or (WP_057857642.1 and WP_057858187.1 and WP_057858188.1 and WP_057858189.1 and WP_057858190.1) or (WP_057858187.1 and WP_057858188.1 and WP_057858189.1 and WP_057858190.1 and WP_057862843.1) or (WP_057858188.1 and WP_057858189.1 and WP_057858190.1 and WP_057859152.1 and WP_057862843.1) or (WP_057858491.1 and WP_057859994.1 and WP_057860711.1 and WP_057860778.1 and WP_057862801.1)

132. D-xylose transport via ABC system (periplasm)
   ATP [cytosol] + H2O [cytosol] + D-Xylose [periplasm] => ADP [cytosol] + H+ [cytosol] + Phosphate [cytosol] + D-Xylose [cytosol]
   Genes: WP_057861359.1 and WP_057861360.1 and WP_057861361.1

133. D-xylose transport in via proton symport (periplasm)
   H+ [periplasm] + D-Xylose [periplasm] => H+ [cytosol] + D-Xylose [cytosol]
   Genes: WP_057860531.1

134. L-xylulose transport in via proton symport (periplasm)
   H+ [periplasm] + L-Xylulose [periplasm] => H+ [cytosol] + L-Xylulose [cytosol]
   Genes: WP_057858602.1 and WP_057858603.1 and WP_057858604.1

135. Zinc transport out via antiport (periplasm)
   Zinc [cytosol] + H+ [periplasm] + Potassium [periplasm] => H+ [cytosol] + Potassium [cytosol] + Zinc [periplasm]
   Genes: WP_057857816.1 and WP_057857817.1 and WP_057858917.1 and WP_057861474.1

136. L-arabinose transport via proton symport (periplasm)
   L-Arabinose [periplasm] + H+ [periplasm] <=> L-Arabinose [cytosol] + H+ [cytosol]
   Genes: WP_057857888.1

137. L-arabinose transport via proton antiport (periplasm)
   L-Arabinose [cytosol] + H+ [periplasm] => H+ [cytosol] + L-Arabinose [periplasm]
   Genes: WP_057858397.1

138. Citrate transport out via proton antiport (periplasm)
   Citrate [cytosol] + H+ [periplasm] => H+ [cytosol] + Citrate [periplasm]

139. Citrate transport via succinate antiport (periplasm)
   Succinate [cytosol] + Citrate [periplasm] => Citrate [cytosol] + Succinate [periplasm]
   Genes: WP_057861902.1

140. Succinate transport via proton symport (2 H) (periplasm)
   2 H+ [periplasm] + Succinate [periplasm] => 2 H+ [cytosol] + Succinate [cytosol]
   Genes: WP_057859714.1

141. Tartrate/succinate antiporter (periplasm)
   Succinate [cytosol] + L-tartrate [periplasm] <=> L-tartrate [cytosol] + Succinate [periplasm]
   Genes: WP_057861902.1

142. CITt kt
   Citrate [periplasm] + H+ [periplasm] => Citrate [cytosol] + H+ [cytosol]
   Genes: WP_057857446.1

143. L-cysteine uptake via ABC system (periplasm), EC 3.6.3.21
   ATP [cytosol] + H2O [cytosol] + L-Cysteine [periplasm] => ADP [cytosol] + L-Cysteine [cytosol] + H+ [cytosol] + Phosphate [cytosol]
   Genes: WP_057857195.1 and WP_057860275.1 and WP_082650011.1

144. L-cysteine export via facilitated transport
   L-Cysteine [cytosol] => L-Cysteine [periplasm]
   Genes: WP_057859613.1 or WP_057859614.1 or WP_057862814.1

145. D-arabinose transport via proton symport (periplasm)
   H+ [periplasm] + D Arabinose [periplasm] => H+ [cytosol] + D Arabinose [cytosol]
   Genes: WP_057857888.1

146. D-arabinose transport via proton antiport (periplasm)
   H+ [periplasm] + D Arabinose [cytosol] => H+ [cytosol] + D Arabinose [periplasm]
   Genes: WP_057857210.1 or WP_057858397.1

147. Formate transport via proton symport (uptake only, periplasm)
   Formate [periplasm] + H+ [periplasm] => Formate [cytosol] + H+ [cytosol]
   Genes: WP_057856149.1

148. Formate transport via diffusion (cytoplasm to periplasm)
   Formate [cytosol] => Formate [periplasm]
   Genes: WP_057856149.1

149. Oxalate:Formate antiporter (periplasm)
   Formate [cytosol] + Oxalate [periplasm] <=> Oxalate [cytosol] + Formate [periplasm]
   Genes: WP_057862958.1

150. Glutathione export via ABC system (cytoplasm to periplasm)
   ATP [cytosol] + Reduced glutathione [cytosol] + H2O [cytosol] => ADP [cytosol] + H+ [cytosol] + Phosphate [cytosol] + Reduced glutathione [periplasm]

151. Reduced glutathione via ABC system (periplasm)
   ATP [cytosol] + H2O [cytosol] + Reduced glutathione [periplasm] => ADP [cytosol] + Reduced glutathione [cytosol] + H+ [cytosol] + Phosphate [cytosol]
   Genes: (WP_057833748.1 and WP_057858320.1 and WP_057861275.1 and WP_057863421.1) or (WP_057833748.1 and WP_057859870.1 and WP_057863421.1 and WP_057863423.1)

152. Indole transport via proton symport, irreversible (periplasm)
   H+ [cytosol] + Indole [cytosol] => H+ [periplasm] + Indole [periplasm]
   Genes: WP_057859180.1 or WP_057863180.1 or (WP_057859180.1 and WP_057863158.1) or (WP_057863158.1 and WP_057863180.1) or (WP_057859179.1 and WP_057861526.1 and WP_057863180.1) or (WP_057861526.1 and WP_057863158.1 and WP_057863180.1)

153. Indole transport via proton symport, reversible (periplasm)
   H+ [periplasm] + Indole [periplasm] <=> H+ [cytosol] + Indole [cytosol]

154. L-lysine transport via ABC system (periplasm), EC 3.6.3.21
   ATP [cytosol] + H2O [cytosol] + L-Lysine [periplasm] => ADP [cytosol] + H+ [cytosol] + L-Lysine [cytosol] + Phosphate [cytosol]
   Genes: WP_057857196.1 and WP_057857239.1

155. L-lysine transport out via proton antiport (cytoplasm to periplasm)
   L-Lysine [cytosol] + H+ [periplasm] => H+ [cytosol] + L-Lysine [periplasm]
   Genes: WP_057857778.1

156. Spermidine transport via ABC system (periplasm), EC 3.6.3.31
   ATP [cytosol] + H2O [cytosol] + Spermidine [periplasm] => ADP [cytosol] + H+ [cytosol] + Phosphate [cytosol] + Spermidine [cytosol]
   Genes: WP_057859899.1 and WP_057859901.1 and WP_082650092.1 and WP_082650093.1

157. Spermidine transport out via proton antiport (periplasm)
   Spermidine [cytosol] + H+ [periplasm] => H+ [cytosol] + Spermidine [periplasm]
   Genes: WP_057862651.1

158. L-threonine transport via ABC system (periplasm)
   ATP [cytosol] + H2O [cytosol] + L-Threonine [periplasm] => ADP [cytosol] + H+ [cytosol] + Phosphate [cytosol] + L-Threonine [cytosol]
   Genes: (WP_057857642.1 and WP_057858187.1 and WP_057858188.1 and WP_057858189.1 and WP_057858190.1) or (WP_057858187.1 and WP_057858188.1 and WP_057858189.1 and WP_057858190.1 and WP_057862843.1) or (WP_057858188.1 and WP_057858189.1 and WP_057858190.1 and WP_057859152.1 and WP_057862843.1)

159. L-threonine efflux transport via proton antiport (periplasm)
   L-Threonine [cytosol] + H+ [periplasm] => H+ [cytosol] + L-Threonine [periplasm]
   Genes: WP_057858694.1